nitric oxide biosynthesis II (mammals)

Organism: Lactuca sativa
Source: LettuceCyc enzyme list, placed on PMN pathways by enzyme name (computationally predicted pathway/genome database)

Steps:
1. 2 L-arginine + 3 NADPH + H+ + 4 dioxygen => 2 L-citrulline + 2 nitric oxide + 3 NADP+ + 4 H2O (EC 1.14.13.39; NITRIC-OXIDE-SYNTHASE-RXN)
   enzyme: nitric oxide synthase, encoded by LSAT_1_V5_GN_1_68301, LSAT_1_V5_GN_9_52001, LSAT_1_V5_GN_8_83061
   follows step 3
2. L-aspartate + L-citrulline + ATP => H+ + L-arginino-succinate + diphosphate + AMP (EC 6.3.4.5; ARGSUCCINSYN-RXN)
   enzyme: argininosuccinate synthase, encoded by LSAT_1_V5_GN_5_13561
3. L-arginino-succinate => L-arginine + fumarate (EC 4.3.2.1; ARGSUCCINLYA-RXN)
   enzyme: argininosuccinate lyase, encoded by LSAT_1_V5_GN_6_104960, LSAT_1_V5_GN_9_75040

Genes (6): LSAT_1_V5_GN_1_68301, LSAT_1_V5_GN_9_52001, LSAT_1_V5_GN_8_83061, LSAT_1_V5_GN_5_13561, LSAT_1_V5_GN_6_104960, LSAT_1_V5_GN_9_75040

Identifier: PWY-4983
Synonyms: L-citrulline-NO cycle; L-citrulline-nitric oxide cycle
Pathway class: L-arginine Degradation; Nitric Oxide Biosynthesis; L-arginine Biosynthesis
Evidence in the reference record: computational

Summary (from the reference record of this pathway):
General background: The metabolism of L-arginine comprises various pathways that overlap and interconnect with each other such as the arginine biosynthesis II (acetyl cycle), urea cycle and the citrulline-nitric oxide cycle (this pathway). Nitric oxide (NO), the main product of this cycle, has been established for some time as a unique type of biological messenger in animal cells [PMID 17513437]. Moreover, also plants have been shown to produce NO in a variety of biochemical and chemical processes. NO has been reported to play an important role in signal transduction pathways and is included in such vital physiological responses as modulation of hormonal, wounding and defense responses, and regulation of cell death [PMID 11286923] [PMID 15231269]. About the pathway: The biosynthesis of NO in both plants and animals is primarily catalyzed by nitric oxide synthase (NOS). The debate whether or not NOS exists and operates in plants is ongoing. However, a nitric oxide synthase (AtNOS1) producing NO while converting L-arginine to citrulline has been identified and partially characterized in Arabidopsis thaliana [PMID 14526079]. Nevertheless, the controversies about the enzyme [PMID 17030145] demands further investigation to shed light on biosynthesis and regulation of NO production in plants. Argininosuccinate synthetase (ASS, EC 6.3.4.5) catalyses the condensation of citrulline and aspartate to form argininosuccinate, the immediate precursor of arginine. This enzyme has not yet been identified in Arabidopsis thaliana but the presence of argininosuccinate in Arabidopsis substantiates the existence of the reaction. The final step, the reversible conversion of argininosuccinate to arginate and fumarate catalyzed by the argininosuccinate lyase has been demonstrated in Arabidopsis; the enzyme was partially purified and characterized from Arabidopsis leaves [PMID 17651442]. This enzyme, together with argininosuccinate synthetase is also constituent of the arginine biosynthesis and the urea cycle indicating the complex regulation of these pathways in plants.
